Organism: Medicago truncatula
Source: MapMan bin assignment (PLAZA 5.0)

Helicase component eIF4A3 (1):
Medtr2g438110

Component Magoh (2):
Medtr3g109260, Medtr3g118110

Component Y14 (2):
Medtr3g054060, Medtr5g008890

Component CASC3 (1):
Medtr4g011920

MapMan bin: Protein biosynthesis > mRNA quality control > Exon Junction complex (EJC) > core components
Identifier: 17.3.1.1
Parent bin: Protein biosynthesis > mRNA quality control > Exon Junction complex (EJC)
Child terms with annotated genes: Protein biosynthesis > mRNA quality control > Exon Junction complex (EJC) > core components > helicase component eIF4A3 (1); Protein biosynthesis > mRNA quality control > Exon Junction complex (EJC) > core components > component Magoh (2); Protein biosynthesis > mRNA quality control > Exon Junction complex (EJC) > core components > component Y14 (2); Protein biosynthesis > mRNA quality control > Exon Junction complex (EJC) > core components > component CASC3 (1)
